L-valine degradation I

Organism: Marchantia polymorpha
Source: MpolymorphaCyc enzyme list, placed on PMN pathways by enzyme name (computationally predicted pathway/genome database)

Steps:
1. L-valine + 2-oxoglutarate <=> L-glutamate + 3-methyl-2-oxobutanoate (EC 2.6.1.42; BRANCHED-CHAINAMINOTRANSFERVAL-RXN)
   no enzyme is linked to this step in the database
2. 3-methyl-2-oxobutanoate + coenzyme A + NAD+ => isobutanoyl-CoA + CO2 + NADH (EC 1.2.1.25; 1.2.1.25-RXN)
   no enzyme is linked to this step in the database
3. isobutanoyl-CoA + an oxidized electron-transfer flavoprotein + H+ => methylacrylyl-CoA + a reduced electron-transfer flavoprotein (EC 1.3.8.5; MEPROPCOA-FAD-RXN)
   no enzyme is linked to this step in the database
4. methylacrylyl-CoA + H2O => (S)-3-hydroxy-isobutanoyl-CoA (EC 4.2.1.17; METHYLACYLYLCOA-HYDROXY-RXN)
   no enzyme is linked to this step in the database
5. (S)-3-hydroxy-isobutanoyl-CoA + H2O => (S)-3-hydroxy-isobutanoate + H+ + coenzyme A (EC 3.1.2.4; 3-HYDROXYISOBUTYRYL-COA-HYDROLASE-RXN)
   enzyme: 3-hydroxyisobutyryl-CoA hydrolase, encoded by Mapoly0126s0026, Mapoly0013s0174, Mapoly0039s0083
6. (S)-3-hydroxy-isobutanoate + NAD+ => H+ + NADH + (S)-methylmalonate-semialdehyde (EC 1.1.1.31; 3-HYDROXYISOBUTYRATE-DEHYDROGENASE-RXN)
   enzyme: 3-hydroxyisobutyrate dehydrogenase, encoded by Mapoly0028s0140
7. (S)-methylmalonate-semialdehyde + coenzyme A + NAD+ + H2O => propanoyl-CoA + hydrogen carbonate + NADH + H+ (EC 1.2.1.27; RXN-11213)
   enzyme: methylmalonate-semialdehyde dehydrogenase, encoded by Mapoly0140s0014
8. L-glutamate + (S)-methylmalonate-semialdehyde <=> 2-oxoglutarate + (S)-3-amino-2-methylpropanoate (EC 2.6.1.22; 2.6.1.22-RXN)
   no enzyme is linked to this step in the database
   follows step 6

Genes (5): Mapoly0126s0026, Mapoly0013s0174, Mapoly0039s0083, Mapoly0028s0140, Mapoly0140s0014

Identifier: VALDEG-PWY
Pathway class: L-valine Degradation
Linked pathways: 3-methyl-2-oxobutanoate -> phosphopantothenate biosynthesis I
Evidence in the reference record: computational

Summary (from the reference record of this pathway):
In plants the branched-chain amino acids, leucine, isoleucine and valine, can be broken down. The end products of the catabolic pathways, acetyl-CoA, propionyl-CoA and acetoacetate, enter the TCA cycle to generate energy. The branched-chain amino acids promote their own degradations, but only during seed germination, senescence, or under sugar starvation. It suggests the degradation pathways provide alternative carbon sources for the plant during severe conditions. In addition, the branched-chain amino acids and their derived alpha-keto acids are cytotoxic. Thus the degradation pathways may be an important detoxification mechanism to prevent their build-up. Degradation of the three branched-chain amino acids shares the same enzymes for the initial steps. All the Arabidopsis enzymes for leucine degradation have been detected in mitochondria[PMID 14764908], suggesting a mitochondrial location of the pathway. A few later step enzymes for isoleucine and valine degradation were not detected in this organelle. Rather, they were found in peroxisomes. It is possible that the degradation of isoleucine and valine spans mitochondria and peroxisomes in Arabidopsis[PMID 14764908]. In some other plants including mung bean and sunflower, isolated peroxisomes can convert labeled branched-chain amino acids to propionyl- and acetyl-CoAs. It indicates peroxisomes could be the sole location of branched-chain amino acid degradation pathways in certain species[PMID 16666252, 16667190].
